Organism: Handroanthus impetiginosus. Proteins placed by automatic annotation (unreviewed entries).

Sub-pathway: allantoate from (S)-allantoin
Step 1 of 1: allantoinase (EC 3.5.2.5). Genes: CDL12_07583 (A0A2G9HQD9)
  (S)-allantoin + H2O = allantoate + H(+) [RHEA:17029]

Pathway: (S)-allantoin degradation (nitrogen metabolism) in Handroanthus impetiginosus.
